glyoxylate cycle

Organism: Linum usitatissimum
Source: FlaxCyc enzyme list, placed on PMN pathways by enzyme name (computationally predicted pathway/genome database)

Identifier: GLYOXYLATE-BYPASS
Synonyms: glyoxylate bypass; glyoxylate shunt
Pathway class: Generation of Precursor Metabolites and Energy
Part of: superpathway of glyoxylate cycle and fatty acid degradation
Linked pathways: acetyl-CoA -> pyruvate decarboxylation to acetyl CoA; succinate -> Biosynthesis
Evidence in the reference record: experimental

Summary (from the reference record of this pathway):
General Information: The glyoxylate cycle is involved primarily in the conversion of lipids into carbohydrates, which occurs in germinating oil seeds (for an overview, see superpathway of glyoxylate cycle and fatty acid degradation). This pathway is essentially a modified version of the TCA cycle (see TCA cycle II (plants and fungi)) that bypasses those steps in the cycle that lead to a loss of CO2. This pathway uses a two-step bypass (compared to the TCA cycle), which converts D-isocitrate to form succinate and (S)-malate via the formation of glyoxylate. The two enzymes responsible for this bypass are isocitrate lyase (EC 4.1.3.1) and malate synthase (EC 2.3.3.9).

Steps:
1. acetyl-CoA + H2O + oxaloacetate => citrate + coenzyme A + H+ (EC 2.3.3.3, 2.3.3.16, 2.3.3.1; CITSYN-RXN)
   enzyme: citrate synthase, encoded by LUS10019688.G, LUS10031385.G, LUS10031384.G, LUS10006943.G, LUS10010945.G
   follows step 6
2. citrate <=> cis-aconitate + H2O (EC 4.2.1.3; ACONITATEDEHYDR-RXN)
   enzyme: aconitase, encoded by LUS10031561.G, LUS10028405.G, LUS10021533.G, LUS10027165.G, LUS10041858.G, LUS10015116.G, LUS10039678.G, LUS10040070.G
3. cis-aconitate + H2O <=> D-threo-isocitrate (EC 4.2.1.3; ACONITATEHYDR-RXN)
   enzyme: aconitase, encoded by LUS10031561.G, LUS10028405.G, LUS10021533.G, LUS10027165.G, LUS10041858.G, LUS10015116.G, LUS10039678.G, LUS10040070.G
4. D-threo-isocitrate => glyoxylate + succinate (EC 4.1.3.1; ISOCIT-CLEAV-RXN)
   enzyme: isocitrate lyase, encoded by LUS10031552.G, LUS10015122.G
5. acetyl-CoA + H2O + glyoxylate => H+ + (S)-malate + coenzyme A (EC 2.3.3.9; MALSYN-RXN)
   enzyme: malate synthase A, encoded by LUS10006282.G, LUS10020565.G
6. (S)-malate + NAD+ <=> oxaloacetate + NADH + H+ (EC 1.1.1.37; MALATE-DEH-RXN)
   enzyme: malate dehydrogenase, encoded by LUS10014149.G, LUS10034458.G, LUS10020501.G, LUS10025823.G, LUS10019096.G, LUS10011587.G, LUS10038668.G, LUS10000275.G, LUS10011819.G, LUS10021870.G, LUS10038278.G, LUS10038323.G, LUS10012964.G, LUS10041144.G, LUS10037561.G, LUS10012459.G, LUS10011125.G, LUS10021666.G, LUS10043025.G, LUS10006036.G, LUS10006037.G, LUS10013680.G, LUS10017939.G, LUS10036186.G, LUS10034963.G, LUS10021183.G, LUS10037935.G, LUS10021184.G, LUS10039642.G, LUS10005483.G, LUS10005484.G, LUS10026122.G

Genes (49): LUS10019688.G, LUS10031385.G, LUS10031384.G, LUS10006943.G, LUS10010945.G, LUS10031561.G, LUS10028405.G, LUS10021533.G, LUS10027165.G, LUS10041858.G, LUS10015116.G, LUS10039678.G, LUS10040070.G, LUS10031552.G, LUS10015122.G, LUS10006282.G, LUS10020565.G, LUS10014149.G, LUS10034458.G, LUS10020501.G, LUS10025823.G, LUS10019096.G, LUS10011587.G, LUS10038668.G, LUS10000275.G, LUS10011819.G, LUS10021870.G, LUS10038278.G, LUS10038323.G, LUS10012964.G, LUS10041144.G, LUS10037561.G, LUS10012459.G, LUS10011125.G, LUS10021666.G, LUS10043025.G, LUS10006036.G, LUS10006037.G, LUS10013680.G, LUS10017939.G, LUS10036186.G, LUS10034963.G, LUS10021183.G, LUS10037935.G, LUS10021184.G, LUS10039642.G, LUS10005483.G, LUS10005484.G, LUS10026122.G
